Methylglyoxal degradation in Jhaorihella thermophila

Class: Secondary metabolite metabolism. Proteins placed by automatic annotation (unreviewed entries).

Sub-pathway: (R)-lactate from methylglyoxal
Step 2 of 2: hydroxyacylglutathione hydrolase (EC 3.1.2.6). Genes: gloB (SAMN05421751_10228, A0A1H5T1Z4)
  an S-(2-hydroxyacyl)glutathione + H2O = a 2-hydroxy carboxylate + glutathione + H(+) [RHEA:21864]
